CMP-3-deoxy-D-manno-octulosonate biosynthesis in Aggregatibacter segnis ATCC 33393

Class: Nucleotide-sugar biosynthesis. Proteins placed by automatic annotation (unreviewed entries).

Sub-pathway: CMP-3-deoxy-D-manno-octulosonate from 3-deoxy-D-manno-octulosonate and CTP
Step 1 of 1: 3-deoxy-manno-octulosonate cytidylyltransferase (EC 2.7.7.38). Genes: kdsB2 (HMPREF9064_0791, E6KX97)
  3-deoxy-alpha-D-manno-oct-2-ulosonate + CTP = CMP-3-deoxy-beta-D-manno-octulosonate + diphosphate [RHEA:23448]
